Organism: Punica granatum
Source: MapMan bin assignment (PLAZA 5.0)

Genes assigned to this bin (1):
- PGR119G1871

MapMan bin: Vesicle trafficking > post-Golgi trafficking > vesicle tethering > TRAPP-III-complex-specific components > component TRAPPC11
Identifier: 22.3.4.7.2
Parent bin: Vesicle trafficking > post-Golgi trafficking > vesicle tethering > TRAPP-III-complex-specific components
